A KEGG organism pathway
Organism: Thermocoleostomius sinensis (Prokaryotes > Bacteria > Cyanobacteriota > Thermocoleostomius)
Derived from the reference map by orthology, which does not show that the pathway is active here.

Reaction sequence 1
1. L-Glutamate => L-Glutamyl-tRNA(Glu). tRNA(Glu) + L-Glutamate + ATP <=> L-Glutamyl-tRNA(Glu) + Diphosphate + AMP (R05578, EC 6.1.1.17). Catalysed by glutamyl-tRNA synthetase: gltX (OXH18_20060).
2. L-Glutamyl-tRNA(Glu) => (S)-4-Amino-5-oxopentanoate. L-Glutamyl-tRNA(Glu) + NADPH + H+ <=> (S)-4-Amino-5-oxopentanoate + tRNA(Glu) + NADP+ (R04109, EC 1.2.1.70). Catalysed by glutamyl-tRNA reductase: OXH18_12305.
3. (S)-4-Amino-5-oxopentanoate => 5-Aminolevulinate. 5-Aminolevulinate <=> (S)-4-Amino-5-oxopentanoate (R02272, EC 5.4.3.8). Catalysed by glutamate-1-semialdehyde 2,1-aminomutase: hemL (OXH18_01280).
4. 5-Aminolevulinate => Porphobilinogen. 2 5-Aminolevulinate <=> Porphobilinogen + 2 H2O (R00036, EC 4.2.1.24). Catalysed by porphobilinogen synthase: hemB (OXH18_14400).
5. Porphobilinogen => Hydroxymethylbilane. 4 Porphobilinogen + H2O <=> Hydroxymethylbilane + 4 Ammonia (R00084, EC 2.5.1.61). Catalysed by hydroxymethylbilane synthase: hemC (OXH18_06190).
6. Hydroxymethylbilane => Uroporphyrinogen III. Hydroxymethylbilane <=> Uroporphyrinogen III + H2O (R03165, EC 4.2.1.75). Catalysed by uroporphyrinogen III methyltransferase / synthase: cobA (OXH18_16570).
7. Uroporphyrinogen III => Coproporphyrinogen III. Uroporphyrinogen III <=> Coproporphyrinogen III + 4 CO2 (R03197, EC 4.1.1.37). Catalysed by uroporphyrinogen decarboxylase: hemE (OXH18_18390).
8. Coproporphyrinogen III => Protoporphyrinogen IX. Coproporphyrinogen III + Oxygen <=> Protoporphyrinogen IX + 2 CO2 + 2 H2O (R03220, EC 1.3.3.3). Catalysed by coproporphyrinogen III oxidase: hemF (OXH18_12575).
9. Protoporphyrinogen IX => Protoporphyrin. Protoporphyrinogen IX + 3 Acceptor <=> Protoporphyrin + 3 Reduced acceptor (R12605, EC 1.3.99.-). Catalysed by protoporphyrinogen IX oxidase: hemJ (OXH18_08000).
10. Protoporphyrin => Heme. Protoporphyrin + Fe2+ <=> Heme + 2 H+ (R00310, EC 4.98.1.1). Catalysed by protoporphyrin/coproporphyrin ferrochelatase: OXH18_20250, hemH (OXH18_23800).

Reaction sequence 2 (genes listed for only part of it)
1. Uroporphyrinogen III => Precorrin 2. 2 S-Adenosyl-L-methionine + Uroporphyrinogen III <=> 2 S-Adenosyl-L-homocysteine + Precorrin 2 (R03194, EC 2.1.1.107). Catalysed by uroporphyrin-III C-methyltransferase: cobA (OXH18_16930); uroporphyrinogen III methyltransferase / synthase: cobA.
2. Precorrin 2 => Sirohydrochlorin. Reaction R03947. No gene is listed for this step.
3. Sirohydrochlorin => Cobalt-sirohydrochlorin. Sirohydrochlorin + Cobalt ion <=> Cobalt-sirohydrochlorin + 2 H+ (R05807, EC 4.99.1.3). Catalysed by sirohydrochlorin cobaltochelatase: OXH18_16925, OXH18_20380.
4. Cobalt-sirohydrochlorin => Cobalt-factor III. Cobalt-sirohydrochlorin + S-Adenosyl-L-methionine <=> Cobalt-factor III + S-Adenosyl-L-homocysteine (R05808, EC 2.1.1.151). Catalysed by precorrin-2/cobalt-factor-2 C20-methyltransferase: OXH18_21965.
5. Cobalt-factor III => Cobalt-precorrin 4. S-Adenosyl-L-methionine + Cobalt-factor III + Reduced acceptor <=> S-Adenosyl-L-homocysteine + Cobalt-precorrin 4 + Acceptor (R11580, EC 2.1.1.272). Catalysed by cobalt-precorrin 5A hydrolase / cobalt-factor III methyltransferase / precorrin-3B C17-methyltransferase: cobJ (OXH18_06250).
6. Cobalt-precorrin 4 => Cobalt-precorrin 5A. Cobalt-precorrin 4 + S-Adenosyl-L-methionine <=> Cobalt-precorrin 5A + S-Adenosyl-L-homocysteine (R05810, EC 2.1.1.271). Catalysed by precorrin-4/cobalt-precorrin-4 C11-methyltransferase: cobM (OXH18_10480).
7. Cobalt-precorrin 5A => Cobalt-precorrin 5B. Cobalt-precorrin 5A + H2O <=> Cobalt-precorrin 5B + Acetaldehyde (R07772, EC 3.7.1.12). Catalysed by cobalt-precorrin 5A hydrolase / cobalt-factor III methyltransferase / precorrin-3B C17-methyltransferase: cobJ.
8. Cobalt-precorrin 5B => Cobalt-precorrin 6. Cobalt-precorrin 5B + S-Adenosyl-L-methionine <=> Cobalt-precorrin 6 + S-Adenosyl-L-homocysteine (R07773, EC 2.1.1.195). Catalysed by cobalt-precorrin-5B (C1)-methyltransferase: cbiD (OXH18_14335).
9. Cobalt-precorrin 6 => Cobalt-dihydro-precorrin 6. Cobalt-precorrin 6 + NADH + H+ <=> Cobalt-dihydro-precorrin 6 + NAD+ (R05812, EC 1.3.1.106). Catalysed by precorrin-6A/cobalt-precorrin-6A reductase: OXH18_23545.
10. Cobalt-dihydro-precorrin 6 => Cobalt-precorrin 7. Cobalt-dihydro-precorrin 6 + S-Adenosyl-L-methionine <=> Cobalt-precorrin 7 + S-Adenosyl-L-homocysteine + CO2 (R07774, EC 2.1.1.196). Catalysed by precorrin-6B C5,15-methyltransferase / cobalt-precorrin-6B C5,C15-methyltransferase: cbiE (OXH18_18145); cobalt-precorrin-6B (C15)-methyltransferase: cbiT (OXH18_18770).
11. Cobalt-precorrin 7 => Cobalt-precorrin 8. Cobalt-precorrin 7 + S-Adenosyl-L-methionine <=> Cobalt-precorrin 8 + S-Adenosyl-L-homocysteine (R07775, EC 2.1.1.289). Catalysed by precorrin-6B C5,15-methyltransferase / cobalt-precorrin-6B C5,C15-methyltransferase: cbiE.
12. Cobalt-precorrin 8 <=> Cobyrinate (R05814, EC 5.4.99.60). Catalysed by precorrin-8X/cobalt-precorrin-8 methylmutase: OXH18_13080, OXH18_08950.
13. Cobyrinate => Cob(II)yrinate a,c diamide. Cobyrinate + 2 L-Glutamine + 2 ATP + 2 H2O <=> Cob(II)yrinate a,c diamide + 2 L-Glutamate + 2 ADP + 2 Orthophosphate (R05815, EC 6.3.5.11). Catalysed by cobyrinic acid a,c-diamide synthase: OXH18_21195.

Reaction sequence 3 (genes listed for only part of it)
1. Uroporphyrinogen III => Precorrin 2. Reaction R03194 (cobA), as in step 1 of reaction sequence 2.
2. Precorrin 2 => Precorrin 3A. S-Adenosyl-L-methionine + Precorrin 2 <=> S-Adenosyl-L-homocysteine + Precorrin 3A + H+ (R03948, EC 2.1.1.130). Catalysed by precorrin-2/cobalt-factor-2 C20-methyltransferase: OXH18_21965.
3. Precorrin 3A => Precorrin 3B. Reaction R05217. No gene is listed for this step.
4. Precorrin 3B => Precorrin 4. S-Adenosyl-L-methionine + Precorrin 3B <=> S-Adenosyl-L-homocysteine + Precorrin 4 (R05180, EC 2.1.1.131). Catalysed by cobalt-precorrin 5A hydrolase / cobalt-factor III methyltransferase / precorrin-3B C17-methyltransferase: cobJ.
5. Precorrin 4 => Precorrin 5. S-Adenosyl-L-methionine + Precorrin 4 <=> S-Adenosyl-L-homocysteine + Precorrin 5 (R05181, EC 2.1.1.133). Catalysed by precorrin-4/cobalt-precorrin-4 C11-methyltransferase: cobM.
6. Precorrin 5 => Precorrin 6X. Reaction R05219. No gene is listed for this step.
7. Precorrin 6X => Precorrin 6Y. Precorrin 6Y + NADP+ <=> Precorrin 6X + NADPH + H+ (R05150, EC 1.3.1.54). Catalysed by precorrin-6A/cobalt-precorrin-6A reductase: OXH18_23545.
8. Precorrin 6Y => Precorrin 8X. 2 S-Adenosyl-L-methionine + Precorrin 6Y <=> 2 S-Adenosyl-L-homocysteine + Precorrin 8X + CO2 (R05149, EC 2.1.1.132). Catalysed by precorrin-6B C5,15-methyltransferase / cobalt-precorrin-6B C5,C15-methyltransferase: cbiE.
9. Precorrin 8X <=> Hydrogenobyrinate (R05177, EC 5.4.99.61). Catalysed by precorrin-8X/cobalt-precorrin-8 methylmutase: OXH18_13080, OXH18_08950.
10. Hydrogenobyrinate => Hydrogenobyrinate a,c diamide. Hydrogenobyrinate + 2 L-Glutamine + 2 ATP + 2 H2O <=> Hydrogenobyrinate a,c diamide + 2 Orthophosphate + 2 L-Glutamate + 2 ADP (R05224, EC 6.3.5.9). Catalysed by cobyrinic acid a,c-diamide synthase: OXH18_21195.
11. Hydrogenobyrinate a,c diamide => Cob(II)yrinate a,c diamide. Hydrogenobyrinate a,c diamide + Cobalt ion + ATP + H2O <=> Cob(II)yrinate a,c diamide + Orthophosphate + ADP + H+ (R05227, EC 6.6.1.2). Catalysed by cobaltochelatase CobN: cobN (OXH18_22100).

Reaction sequence 4 (genes listed for only part of it)
1. Cob(II)yrinate a,c diamide => Adenosyl cobyrinate a,c diamide. 2 ATP + 2 Cob(II)yrinate a,c diamide + [Reduced NADPH---hemoprotein reductase] <=> 2 Triphosphate + 2 Adenosyl cobyrinate a,c diamide + [Oxidized NADPH---hemoprotein reductase] (R12184, EC 2.5.1.17). Catalysed by cob(I)alamin adenosyltransferase: OXH18_01200; cob(I)alamin adenosyltransferase: OXH18_11060, cobO (OXH18_10145).
2. Adenosyl cobyrinate a,c diamide => Adenosyl cobyrinate hexaamide. Adenosyl cobyrinate a,c diamide + 4 L-Glutamine + 4 ATP + 4 H2O <=> Adenosyl cobyrinate hexaamide + 4 L-Glutamate + 4 Orthophosphate + 4 ADP (R05225, EC 6.3.5.10). Catalysed by adenosylcobyric acid synthase: cobQ (OXH18_19745).
3. Adenosyl cobyrinate hexaamide => Adenosyl cobinamide. ATP + Adenosyl cobyrinate hexaamide + (R)-1-Aminopropan-2-ol <=> ADP + Orthophosphate + Adenosyl cobinamide (R07302, EC 6.3.1.10). Catalysed by adenosylcobinamide-phosphate synthase: cbiB (OXH18_18020).
4. Adenosyl cobinamide => Adenosyl cobinamide phosphate. Adenosyl cobinamide + ATP <=> Adenosyl cobinamide phosphate + ADP (R05221, EC 2.7.1.156). Catalysed by adenosylcobinamide kinase / adenosylcobinamide-phosphate guanylyltransferase: cobU (OXH18_12035). Alternatively: Adenosyl cobinamide + GTP <=> Adenosyl cobinamide phosphate + GDP (R06558, EC 2.7.1.156). Catalysed by adenosylcobinamide kinase / adenosylcobinamide-phosphate guanylyltransferase: cobU.
* Alternative to steps 3-4: Adenosyl cobyrinate hexaamide => Adenosyl cobinamide phosphate. Adenosyl cobyrinate hexaamide + D-1-Aminopropan-2-ol O-phosphate + ATP <=> Adenosyl cobinamide phosphate + ADP + Orthophosphate (R06529, EC 6.3.1.10). Catalysed by adenosylcobinamide-phosphate synthase: cbiB.
5. Adenosyl cobinamide phosphate => Adenosine-GDP-cobinamide. Adenosyl cobinamide phosphate + GTP <=> Adenosine-GDP-cobinamide + Diphosphate (R05222, EC 2.7.7.62). Catalysed by adenosylcobinamide kinase / adenosylcobinamide-phosphate guanylyltransferase: cobU.
6. New starting compound: Dimethylbenzimidazole => N1-(5-Phospho-alpha-D-ribosyl)-5,6-dimethylbenzimidazole. Reaction R04148. No gene is listed for this step.
7. N1-(5-Phospho-alpha-D-ribosyl)-5,6-dimethylbenzimidazole => alpha-Ribazole. Reaction R04594. No gene is listed for this step.
8. Adenosine-GDP-cobinamide + alpha-Ribazole => Cobamide coenzyme. Cobamide coenzyme + GMP <=> Adenosine-GDP-cobinamide + alpha-Ribazole (R05223, EC 2.7.8.26). Catalysed by adenosylcobinamide-GDP ribazoletransferase: cobS (OXH18_07730).

Further reactions
* Coproporphyrin III => Fe-coproporphyrin III. Fe-coproporphyrin III + 2 H+ <=> Coproporphyrin III + Fe2+ (R11329, EC 4.99.1.9). Catalysed by protoporphyrin/coproporphyrin ferrochelatase: OXH18_20250, hemH.
* Cob(I)yrinate a,c diamide => Adenosyl cobyrinate a,c diamide. Cob(I)yrinate a,c diamide + ATP <=> Adenosyl cobyrinate a,c diamide + Triphosphate (R05220, EC 2.5.1.17). Catalysed by cob(I)alamin adenosyltransferase: OXH18_01200; cob(I)alamin adenosyltransferase: OXH18_11060, cobO.
* Uroporphyrinogen I => Coproporphyrinogen I. Uroporphyrinogen I <=> Coproporphyrinogen I + 4 CO2 (R04972, EC 4.1.1.37). Catalysed by uroporphyrinogen decarboxylase: hemE.
* Protoporphyrin => Magnesium protoporphyrin. ATP + Protoporphyrin + Magnesium cation + H2O <=> ADP + Orthophosphate + Magnesium protoporphyrin + 2 H+ (R03877, EC 6.6.1.1). Catalysed by magnesium chelatase subunit H: OXH18_11790, bchH (OXH18_04760); magnesium chelatase subunit D: bchD (OXH18_00175); magnesium chelatase subunit I: bchI (OXH18_11845).
* Magnesium protoporphyrin => Magnesium protoporphyrin monomethyl ester. S-Adenosyl-L-methionine + Magnesium protoporphyrin <=> S-Adenosyl-L-homocysteine + Magnesium protoporphyrin monomethyl ester (R04237, EC 2.1.1.11). Catalysed by magnesium-protoporphyrin O-methyltransferase: bchM (OXH18_03720).
* Magnesium protoporphyrin monomethyl ester => 13(1)-Hydroxy-magnesium-protoporphyrin IX 13-monomethyl ester. Magnesium protoporphyrin monomethyl ester + NADPH + H+ + Oxygen <=> 13(1)-Hydroxy-magnesium-protoporphyrin IX 13-monomethyl ester + NADP+ + H2O (R06265, EC 1.14.13.81). Catalysed by magnesium-protoporphyrin IX monomethyl ester (oxidative) cyclase: acsF (OXH18_05660).
* 13(1)-Hydroxy-magnesium-protoporphyrin IX 13-monomethyl ester => 13(1)-Oxo-magnesium-protoporphyrin IX 13-monomethyl ester. 13(1)-Hydroxy-magnesium-protoporphyrin IX 13-monomethyl ester + NADPH + H+ + Oxygen <=> 13(1)-Oxo-magnesium-protoporphyrin IX 13-monomethyl ester + NADP+ + 2 H2O (R06266, EC 1.14.13.81). Catalysed by magnesium-protoporphyrin IX monomethyl ester (oxidative) cyclase: acsF.
* 13(1)-Oxo-magnesium-protoporphyrin IX 13-monomethyl ester => Divinylprotochlorophyllide. 13(1)-Oxo-magnesium-protoporphyrin IX 13-monomethyl ester + NADPH + H+ + Oxygen <=> Divinylprotochlorophyllide + NADP+ + 2 H2O (R06267, EC 1.14.13.81). Catalysed by magnesium-protoporphyrin IX monomethyl ester (oxidative) cyclase: acsF.
* Protochlorophyllide => Chlorophyllide. Chlorophyllide + NADP+ <=> Protochlorophyllide + NADPH + H+ (R03845, EC 1.3.1.33). Catalysed by protochlorophyllide reductase: OXH18_21045.
* Chlorophyllide => Chlorophyll a. Chlorophyllide + Phytyl diphosphate <=> Chlorophyll a + Diphosphate (R06284, EC 2.5.1.62). Catalysed by chlorophyll/bacteriochlorophyll a synthase: chlG (OXH18_06735).
* Bacteriochlorophyllide b => Geranylgeranyl bacteriochlorophyllide b. Bacteriochlorophyllide b + Geranylgeranyl diphosphate <=> Geranylgeranyl bacteriochlorophyllide b + Diphosphate (R11517, EC 2.5.1.133). Catalysed by chlorophyll/bacteriochlorophyll a synthase: chlG.
* Geranylgeranyl bacteriochlorophyllide b => Bacteriochlorophyll b. Geranylgeranyl bacteriochlorophyllide b + 3 NADPH + 3 H+ <=> Bacteriochlorophyll b + 3 NADP+ (R11518, EC 1.3.1.111). Catalysed by geranylgeranyl diphosphate/geranylgeranyl-bacteriochlorophyllide a reductase: chlP (OXH18_08110).
* Bacteriochlorophyllide a => Geranylgeranyl bacteriochlorophyllide a. Geranylgeranyl diphosphate + Bacteriochlorophyllide a <=> Geranylgeranyl bacteriochlorophyllide a + Diphosphate (R11514, EC 2.5.1.133). Catalysed by chlorophyll/bacteriochlorophyll a synthase: chlG.
* Geranylgeranyl bacteriochlorophyllide a => Bacteriochlorophyll a. Bacteriochlorophyll a + 3 NADP+ <=> Geranylgeranyl bacteriochlorophyllide a + 3 NADPH + 3 H+ (R11226, EC 1.3.1.111). Catalysed by geranylgeranyl diphosphate/geranylgeranyl-bacteriochlorophyllide a reductase: chlP.
* Chlorophyllide b => Chlorophyll b. Chlorophyllide b + Phytyl diphosphate <=> Chlorophyll b + Diphosphate (R09067, EC 2.5.1.62). Catalysed by chlorophyll/bacteriochlorophyll a synthase: chlG.
* Protochlorophyllide => Chlorophyllide. Chlorophyllide + Oxidized ferredoxin + 2 ADP + 2 Orthophosphate <=> Protochlorophyllide + Reduced ferredoxin + 2 ATP + 2 H2O (R06282, EC 1.3.7.7). Catalysed by light-independent protochlorophyllide reductase subunit L: bchL (OXH18_20345); light-independent protochlorophyllide reductase subunit N: OXH18_20355; light-independent protochlorophyllide reductase subunit B: bchB (OXH18_20310).
* Divinylprotochlorophyllide => Divinyl chlorophyllide a. Divinyl chlorophyllide a + NADP+ <=> Divinylprotochlorophyllide + NADPH + H+ (R06286, EC 1.3.1.33). Catalysed by protochlorophyllide reductase: OXH18_21045.
* Divinylprotochlorophyllide => Protochlorophyllide. Protochlorophyllide + 2 Oxidized ferredoxin <=> Divinylprotochlorophyllide + 2 Reduced ferredoxin + 2 H+ (R11519, EC 1.3.7.13). Catalysed by 3,8-divinyl protochlorophyllide a 8-vinyl-reductase (ferredoxin): OXH18_07000.
* Biliverdin => Bilirubin. Bilirubin + NAD+ <=> Biliverdin + NADH + H+ (R02391, EC 1.3.1.24). Catalysed by biliverdin reductase: OXH18_03040.
* Biliverdin => Bilirubin. Bilirubin + NADP+ <=> Biliverdin + NADPH + H+ (R02393, EC 1.3.1.24). Catalysed by biliverdin reductase: OXH18_03040.
* Biliverdin => (3Z)-Phycocyanobilin. Biliverdin + 4 Reduced ferredoxin <=> (3Z)-Phycocyanobilin + 4 Oxidized ferredoxin (R05817, EC 1.3.7.5). Catalysed by phycocyanobilin:ferredoxin oxidoreductase: OXH18_18140.
* Heme => Heme O. Heme + H2O + trans,trans-Farnesyl diphosphate <=> Heme O + Diphosphate (R07411, EC 2.5.1.141). Catalysed by heme o synthase: OXH18_09370.
* Heme O => Heme A. Heme O + H2O + 2 Acceptor <=> Heme A + 2 Reduced acceptor (R07412, EC 1.17.99.9). Catalysed by heme a synthase: OXH18_09375.
* Heme => Biliverdin + Fe2+. Heme + 6 Reduced ferredoxin + 3 Oxygen + 6 H+ <=> Biliverdin + Fe2+ + CO + 6 Oxidized ferredoxin + 3 H2O (R11579, EC 1.14.15.20). Catalysed by heme oxygenase (biliverdin-producing, ferredoxin): OXH18_21450.
* Cob(I)alamin => Cobamide coenzyme. ATP + Cob(I)alamin <=> Triphosphate + Cobamide coenzyme (R01492, EC 2.5.1.17). Catalysed by cob(I)alamin adenosyltransferase: OXH18_01200; cob(I)alamin adenosyltransferase: OXH18_11060, cobO.
* Cobinamide => Adenosyl cobinamide. ATP + Cobinamide <=> Triphosphate + Adenosyl cobinamide (R07268, EC 2.5.1.17). Catalysed by cob(I)alamin adenosyltransferase: OXH18_01200; cob(I)alamin adenosyltransferase: OXH18_11060, cobO.

Compounds on the reference map, across all species
L-Glutamate; Heme; Glycine; L-Threonine; Cobamide coenzyme; 5-Aminolevulinate; Bilirubin; Biliverdin; Cytochrome c; Cob(II)alamin; Siroheme; Cob(I)alamin; Porphobilinogen; Aquacob(III)alamin; Hydroxymethylbilane; Uroporphyrinogen III; Protoporphyrinogen IX; Hemoglobin; Chlorophyllide; Protoporphyrin; Precorrin 2; Uroporphyrin III; 4,5-Dioxopentanoate; Cyanocobalamin; Protochlorophyllide; L-Glutamyl-tRNA(Glu); Transferrin[Fe(II)]2; Dimethylbenzimidazole; Transferrin[Fe(III)]2; (R)-1-Aminopropan-2-ol; Coproporphyrinogen III; Aminoimidazole ribotide; Magnesium protoporphyrin; (S)-4-Amino-5-oxopentanoate; D-1-Aminopropan-2-ol O-phosphate; Magnesium protoporphyrin monomethyl ester; N1-(5-Phospho-alpha-D-ribosyl)-5,6-dimethylbenzimidazole; Chlorophyll a; Chlorophyll b; Uroporphyrinogen I; Uroporphyrin I; Coproporphyrinogen I; Coproporphyrin I; Coproporphyrin III; Precorrin 3A; Cobyrinate; Cobinamide; alpha-Ribazole; Coenzyme F430; Sirohydrochlorin; Apoferritin; Apotransferrin; Oxyhemoglobin; Myoglobin; Cytochrome a; Catalase; Peroxidase; (3Z)-Phycocyanobilin; Bilirubin beta-diglucuronide; L-Urobilinogen; I-Urobilinogen; D-Urobilinogen; L-Urobilin; Urobilin; D-Urobilin; Pheophytin a; Bacteriopheophytin; (3Z)-Phycoerythrobilin; (3Z)-Phytochromobilin; Precorrin 6Y; Precorrin 6X; Hydrogenobyrinate; Precorrin 3B; Precorrin 4; Precorrin 8X; Precorrin 5; Hydrogenobyrinate a,c diamide; Cob(II)yrinate a,c diamide; Cob(I)yrinate a,c diamide; Adenosyl cobyrinate a,c diamide; Adenosyl cobyrinate hexaamide; Adenosyl cobinamide; Adenosyl cobinamide phosphate; Adenosine-GDP-cobinamide; Bacteriochlorophyll a; Bacteriochlorophyll b; Cobalt-sirohydrochlorin; Cobalt-precorrin 4; Cobalt-precorrin 6; Cobalt-dihydro-precorrin 6; Cobalt-precorrin 8; 15,16-Dihydrobiliverdin; 13(1)-Hydroxy-magnesium-protoporphyrin IX 13-monomethyl ester; 13(1)-Oxo-magnesium-protoporphyrin IX 13-monomethyl ester; Divinylprotochlorophyllide; Divinyl chlorophyllide a; Divinylchlorophyll a; Zn-Bacteriochlorophyll a; L-Threonine O-3-phosphate; Fe2+; Fe3+; Heme A; Heme O; Cobalt-precorrin 5A; Cobalt-precorrin 5B; Cobalt-precorrin 7; 7(1)-Hydroxychlorophyllide a; Chlorophyllide b; Cobalt-factor III; Pheophorbide a; Red chlorophyll catabolite; Pyropheophorbide a; Primary fluorescent chlorophyll catabolite; 7(1)-Hydroxychlorophyll a; 3-Vinylbacteriochlorophyllide a; 3-Hydroxyethylbacteriochlorophyllide a; 3-Hydroxyethylchlorophyllide a; Bacteriochlorophyllide a; Bacteriochlorophyllide b; 8-Ethyl-12-methyl-3-vinylbacteriochlorophyllide d; Bacteriochlorophyllide d; Bacteriochlorophyllide c; Bacteriochlorophyll d; Bacteriochlorophyll c; Ferritin; 5-Oxo-delta-bilirubin; Geranylgeranyl bacteriochlorophyllide a; Fe-coproporphyrin III; 8,12-Diethyl-3-vinylbacteriochlorophyllide d; 12-Ethyl-8-propyl-3-vinylbacteriochlorophyllide d; 12-Ethyl-8-isobutyl-3-vinylbacteriochlorophyllide d; 8-Ethyl-12-methylbacteriochlorophyllide d; 8,12-Diethylbacteriochlorophyllide d; 12-Ethyl-8-propylbacteriochlorophyllide d; 12-Ethyl-8-isobutylbacteriochlorophyllide d; Geranylgeranyl bacteriochlorophyllide b; Nickel-sirohydrochlorin; Nickel-sirohydrochlorin a,c-diamide; 15,17(3)-Seco-F430-17(3)-acid; Bacteriochlorophyllide e; Biliverdin-IX-delta; Biliverdin-IX-beta; 5-Hydroxybenzimidazole; 12,18-Didecarboxysiroheme; Dihydro-heme d1; Heme d1; 5-Methoxybenzimidazole; 5-Methoxy-6-methylbenzimidazole

This pathway is Porphyrin metabolism - Thermocoleostomius sinensis.
KEGG pathway tsin00860
Class: Metabolism > Metabolism of cofactors and vitamins

Porphyrins are a group of chemical compounds with the backbone ring structure consisting of four linked pyrrole units. Metal complexes of porphyrins, as well as those of corrinoids with the one-carbon shorter ring structure, play important biological roles. They include iron-containing heme, magnesium-containing chlorophyll, nickel-containing coenzyme F430 and cobalt-containing cobamide (such as vitamin B12 coenzyme) as shown in this map.

Modules complete in this genome
* Heme biosynthesis, plants and bacteria, glutamate => heme (M00121)

Related pathways
* Purine metabolism; Alanine, aspartate and glutamate metabolism; Glycine, serine and threonine metabolism; Riboflavin metabolism
